Organism: Oceanisphaera profunda. Proteins placed by automatic annotation (unreviewed entries).

Sub-pathway: pyridoxine 5'-phosphate from D-erythrose 4-phosphate
Step 1 of 5: erythrose-4-phosphate dehydrogenase (EC 1.2.1.72). Genes: epd (CBP31_02720, A0A1Y0D2D1)
  D-erythrose 4-phosphate + NAD(+) + H2O = 4-phospho-D-erythronate + NADH + 2 H(+) [RHEA:12056]
Step 2 of 5: 4-phosphoerythronate dehydrogenase (EC 1.1.1.290). Genes: pdxB (CBP31_14540, A0A1Y0D833)
  4-phospho-D-erythronate + NAD(+) = (R)-3-hydroxy-2-oxo-4-phosphooxybutanoate + NADH + H(+) [RHEA:18829]
Step 3 of 5: phosphoserine transaminase (EC 2.6.1.52). Genes: serC (CBP31_01875, A0A1Y0D1Y6)
  O-phospho-L-serine + 2-oxoglutarate = 3-phosphooxypyruvate + L-glutamate [RHEA:14329]
  4-(phosphooxy)-L-threonine + 2-oxoglutarate = (R)-3-hydroxy-2-oxo-4-phosphooxybutanoate + L-glutamate [RHEA:16573]
Step 4 of 5: 4-hydroxythreonine-4-phosphate dehydrogenase (EC 1.1.1.262). Genes: pdxA (CBP31_11085, A0A1Y0D7H6)
  4-(phosphooxy)-L-threonine + NAD(+) = 3-amino-2-oxopropyl phosphate + CO2 + NADH [RHEA:32275]
Step 5 of 5: pyridoxine 5'-phosphate synthase (EC 2.6.99.2). Genes: pdxJ (CBP31_10195, A0A1Y0D5X7)
  3-amino-2-oxopropyl phosphate + 1-deoxy-D-xylulose 5-phosphate = pyridoxine 5'-phosphate + phosphate + 2 H2O + H(+) [RHEA:15265]

Pathway: pyridoxine 5'-phosphate biosynthesis (cofactor biosynthesis) in Oceanisphaera profunda.
